Beta-alanine metabolism in Anaerococcus obesiensis ph10
Subsystem of AGORA2 Anaerococcus obesiensis ph10, a genome-scale metabolic model of Anaerococcus obesiensis ph10, version 2.01. It holds 4 reactions and 2 genes.

reaction | equation | compartment | EC | gene rule | PMID
ABUTD: Aminobutyraldehyde Dehydrogenase | 4-Aminobutanal + Water + Nicotinamide adenine dinucleotide -> 4-Aminobutanoate + 2 proton + Nicotinamide adenine dinucleotide - reduced | cytosol | 1.2.1.-, 1.2.1.19, 1.2.1.3 | HGAG_RS01115 | -
ABUTR: 4-Aminobutyraldehyde:nad[c]+ oxidoreductase | 4-Aminobutanal + Water + Nicotinamide adenine dinucleotide phosphate <-> 4-Aminobutanoate + 2 proton + Nicotinamide adenine dinucleotide phosphate - reduced | cytosol | 1.2.1.3 | HGAG_RS01115 | -
ASP1DC: Aspartate 1-Decarboxylase | L-aspartate + proton -> beta-alanine + Carbon dioxide | cytosol | 4.1.1.11, 4.1.1.15 | HGAG_RS09635 | -
BAMPPALDOX: Beta-Aminopropion Aldehyde:NAD+ Oxidoreductase | beta-Aminopropion aldehyde + Water + Nicotinamide adenine dinucleotide -> beta-alanine + 2 proton + Nicotinamide adenine dinucleotide - reduced | cytosol | - | HGAG_RS01115 | -